Pathway: Virion - Lassa virus and SFTS virus - Callithrix jacchus (white-tufted-ear marmoset)
KEGG pathway cjc03273
Organism: Callithrix jacchus (white-tufted-ear marmoset) (Eukaryotes > Animals > Mammals > Primates)
Projected from a reference pathway through KEGG orthologs, so not all of it need apply to this organism.
Class: Genetic Information Processing > Information processing in viruses

[Genes]
- DAG1 (100395530): dystroglycan 1 [K06265]
- TFRC (100407510): transferrin receptor protein 1 [K06503]
- LAMP2 (100398116): LOW QUALITY PROTEIN: lysosome-associated membrane glycoprotein 2 [K06528]
- LAMP1 (100411833): lysosome-associated membrane glycoprotein 1 isoform X1 [K06528]
- CD209 (100386005): CD209 antigen-like protein 2-like [K06563]
- CD209 (100410070): CD209 antigen [K06563]
- NRP2 (100411420): neuropilin-2 isoform X3 [K06819]
- MYH9 (100387432): myosin-9 isoform X1 [K10352]
- MYH11 (100392841): myosin-11 isoform X3 [K10352]
- MYH14 (100394587): myosin-14 isoform X1 [K10352]
- MYH10 (100408747): myosin-10 isoform X3 [K10352]
- PCDH11X (100386530): protocadherin-11 X-linked isoform X1 [K16498]
- PCDH9 (100390312): protocadherin-9 isoform X1 [K16498]
- PCDH20 (100394655): protocadherin-20 [K16498]
- PCDH7 (100397362): protocadherin-7 isoform X5 [K16498]
- PCDH1 (100412317): protocadherin-1 isoform X1 [K16498]
